Organism: Oryza sativa Indica Group. Proteins placed by automatic annotation (unreviewed entries).

Member: glucose-1-phosphate adenylyltransferase (EC 2.7.7.27). Genes: OsI_21129 (A2Y7W1), OsI_25494 (A2YJU4), OsI_28901 (A2YU91), A7IZE4, A7IZE5, OsI_13419 (B8AR31), OsI_30783 (B8BE16), OsI_02968 (P93430)
  alpha-D-glucose 1-phosphate + ATP + H(+) = ADP-alpha-D-glucose + diphosphate [RHEA:12120]
Member: NDP-glucose--starch glucosyltransferase (EC 2.4.1.242). Genes: Waxy (A8QXE5), Wx (B1B5Z0), OsI_25736 (B8B5F4), GBSS1 (C6ZGE5)
  an NDP-alpha-D-glucose + [(1->4)-alpha-D-glucosyl](n) = [(1->4)-alpha-D-glucosyl](n+1) + a ribonucleoside 5'-diphosphate + H(+) [RHEA:15873]
Member: starch synthase (EC 2.4.1.21). Genes: OsI_22256 (A2YAY8), OsI_03547 (B8A8Q2), OsI_09359 (B8AEF7), OsI_09361 (B8AEF9), OsI_08916 (B8AIG0), OsI_17490 (B8AUJ2), OsI_20755 (B8B084), OsI_28103 (B8BBF7), OsI_33746 (B8BH25), SSIII-2 (Q8L8G9)
  [(1->4)-alpha-D-glucosyl](n) + ADP-alpha-D-glucose = [(1->4)-alpha-D-glucosyl](n+1) + ADP + H(+) [RHEA:18189]
Other members. Genes: OsI_07480 (A2X5K0), OsI_15790 (B8ATS0), OsI_21501 (B8B284), OsI_24520 (B8B2L2)

Pathway: starch biosynthesis (glycan biosynthesis) in Oryza sativa Indica Group.
